Menaquinone biosynthesis in Vanessa tameamea

Class: Quinol/quinone metabolism. Proteins placed by automatic annotation (unreviewed entries).

Other members. Genes: LOC113400537 (A0A8B8IFS6)
